A KEGG organism pathway
Organism: Staphylococcus devriesei (Prokaryotes > Bacteria > Bacilli > Staphylococcus)
The steps and any description are KEGG's general ones. This genome's genes are matched to them by orthology.

Reactions
* L-Tyrosine <=> 3-(4-Hydroxyphenyl)pyruvate. L-Tyrosine + 2-Oxoglutarate <=> 3-(4-Hydroxyphenyl)pyruvate + L-Glutamate (R00734, EC 2.6.1.9). Catalysed by histidinol-phosphate aminotransferase: hisC (Q2T90_08860).
* Prephenate => 3-(4-Hydroxyphenyl)pyruvate. Prephenate + NAD+ <=> 3-(4-Hydroxyphenyl)pyruvate + CO2 + NADH + H+ (R01728, EC 1.3.1.12). Catalysed by prephenate dehydrogenase: Q2T90_00190.

The pathway described above: Novobiocin biosynthesis - Staphylococcus devriesei
KEGG pathway sdev00401
Class: Metabolism > Biosynthesis of other secondary metabolites
